One subsystem of 2815358.3 (emmamglass/ProbioticsAndWomensHealth), a genome-scale metabolic model of Leclercia pneumoniae: 23 reactions and 27 genes.
The model file names no subsystems; reactions are grouped by the subsystem or pathway that their identifiers have in BiGG, VMH, KEGG or MetaCyc, so a group may be only a fragment of its pathway.
The model names genes by KEGG entries, such as ebf:D782_3928. These are probably homologs, not this organism's own genes.

reaction | equation | compartment | EC | gene rule | PMID
3-Hydroxyphenylacetate,NADH:oxygen oxidoreductase (3-hydroxylating) | 3-Hydroxyphenylacetate + NADH + O2 + H+ → Homoprotocatechuate + H2O + NAD | cytosol | 1.14.13.3, 1.14.14.9 | ebf:D782_3928 or enx:NI40_002865 | -
3,4-Dihydroxyphenylacetate:oxygen 2,3-oxidoreductase (decyclizing) | O2 + Homoprotocatechuate → 5-Carboxymethyl-2-hydroxymuconic semialdehyde + H+ | cytosol | 1.13.11.15 | ebg:FAI37_03655 | -
5-carboxymethyl-2-hydroxymuconic-semialdehyde:NAD+ oxidoreductase | H2O + NAD + 5-Carboxymethyl-2-hydroxymuconic semialdehyde ⇌ NADH + 2 H+ + 5-Carboxymethyl-2-hydroxymuconate | cytosol | 1.1.1.312, 1.2.1.45, 1.2.1.60 | ecan:CWI88_19260 | -
5-Carboxymethyl-2-Hydroxymuconate Delta2,Delta4-2-Oxo,Delta3-Isomerase | 5-Carboxymethyl-2-hydroxymuconate ⇌ 5-Carboxy-2-oxohept-3-enedioate | cytosol | 5.3.3.10 | lea:GNG26_02800 | -
5-Oxopent-3-ene-1,2,5-tricarboxylate carboxy-lyase | H+ + 5-Carboxy-2-oxohept-3-enedioate → CO2 + 2-Hydroxyhepta-2,4-dienedioate | cytosol | 4.1.1.68 | ecan:CWI88_19255 | -
2,4-dihydroxyhept-2-enedioate hydro-lyase | 2-Hydroxyhepta-2,4-dienedioate + H2O ⇌ 2,4-Dihydroxyhept-2-enedioate | cytosol | 4.2.1.- | bpt:Bpet2634 or ecle:ECNIH2_03920 | -
rxn01203 | 4-Oxobutanoate + Pyruvate ⇌ 2,4-Dihydroxyhept-2-enedioate | cytosol | 4.1.2.- | ecan:CWI88_19280 | -
rxn02883 | 2-Oxohept-3-enedioate + H2O ⇌ 2,4-Dihydroxyhept-2-enedioate | cytosol | 4.2.1.- | bpt:Bpet2634 or ecle:ECNIH2_03920 | -
rxn02885 | 2-Oxohept-3-enedioate ⇌ 2-Hydroxyhepta-2,4-dienedioate | cytosol | 5.3.2.M1, 5.3.3.- | ecan:CWI88_19255 | -
3,4-Dihydroxy-L-Phenylalanine:Oxygen 4,5-Oxidoreductase (Recyclizing) | L-Dopa + O2 → 4-(L-Alanin-3-yl)-2-hydroxy-cis,cis-muconate 6-semialdehyde + H+ | cytosol | 1.13.11.-, 1.13.11.29 | ecls:LI67_020695 or mtv:RVBD_0781 | -
Adrenaline Oxidase | L-Adrenaline + H2O + O2 → H2O2 + Methanamine + 3,4-Dihydroxymandelaldehyde | cytosol | 1.4.3.4 | mon:G8E03_02880 | -
3,4-Dihydroxyphenylglycolaldehyde Reductase | 3,4-Dihydroxymandelaldehyde + NADH + H+ ⇌ 3,4-Dihydroxyphenylethyleneglycol + NAD | cytosol | 1.1.1.1 | bpt:Bpet3517 or pek:FFJ24_001340 or ecli:ECNIH5_11440 or reh:H16_B1699 or eas:Entas_4369 or trb:HB776_05105 or lef:LJPFL01_2119 or laz:A8A57_12005 or hya:HY04AAS1_1631 or fla:SY85_15740 or lax:APT61_10405 or gfe:Gferi_05060 | -
Normetanephrine Oxidase | L-Normetanephrine + H2O + O2 → 3-Methoxy-4-hydroxyphenylglycolaldehyde + NH3 + H2O2 | cytosol | 1.4.3.4 | mon:G8E03_02880 | -
Metanephrine Oxidase | L-Metanephrine + H2O + O2 → H2O2 + Methanamine + 3-Methoxy-4-hydroxyphenylglycolaldehyde | cytosol | 1.4.3.4 | mon:G8E03_02880 | -
3-Methoxytyramine:Oxygen Oxidoreductase (Deaminating) (Copper-Containing) | 3-Methoxytyramine + H2O + O2 → 3-Methoxy-4-hydroxyphenylacetaldehyde + NH3 + H2O2 | cytosol | 1.4.3.4 | mon:G8E03_02880 | -
Noradrenaline Oxidase | Arterenol + H2O + O2 → NH3 + H2O2 + 3,4-Dihydroxymandelaldehyde | cytosol | 1.4.3.4 | mon:G8E03_02880 | -
L Tyrosine Carboxy Lyase Tyramine Forming | H+ + L-Tyrosine → CO2 + Tyramine | cytosol | 4.1.1.25, 4.1.1.28 | mag:amb2852 | -
Tyramine:oxygen oxidoreductase(deaminating)(flavin-containing) | Tyramine + H2O + O2 → 4-Hydroxyphenylacetaldehyde + NH3 + H2O2 | cytosol | 1.4.3.21, 1.4.3.4, 1.4.3.6 | lef:LJPFL01_1998 or mon:G8E03_02880 | -
3,4-Dihydroxy-L-Phenylalanine Carboxy-Lyase | H+ + L-Dopa → Dopamine + CO2 | cytosol | 4.1.1.25, 4.1.1.28 | mag:amb2852 | -
4-(2-Aminoethyl)-1,2-benzenediol:oxygen | Dopamine + H2O + O2 → Protocatechuatealdehyde + NH3 + H2O2 | cytosol | 1.4.3.21, 1.4.3.4, 1.4.3.6 | lef:LJPFL01_1998 or mon:G8E03_02880 | -
3-Fumarylpyruvate Fumarylhydrolase | 3-Fumarylpyruvate + H2O → Pyruvate + H+ + Fumarate | cytosol | 3.7.1.-, 3.7.1.20, 3.7.1.5 | gao:A2G06_03065 | -
4-Hydroxyphenylpyruvate:oxygen oxidoreductase (decarboxylating) | 2 p-hydroxyphenylpyruvate + O2 → 2 4-Hydroxyphenylacetate + 2 CO2 | cytosol | 1.2.3.13 | - | -
4-hydroxyphenylacetate,NADH:oxygen oxidoreductase (3-hydroxylating) | 4-Hydroxyphenylacetate + NADH + O2 + H+ → Homoprotocatechuate + H2O + NAD | cytosol | 1.14.13.3, 1.14.14.9 | ebf:D782_3928 or enx:NI40_002865 | -

Genes: bpt:Bpet3517, pek:FFJ24_001340, ecli:ECNIH5_11440, reh:H16_B1699, eas:Entas_4369, trb:HB776_05105, lef:LJPFL01_2119, laz:A8A57_12005, hya:HY04AAS1_1631, fla:SY85_15740, lax:APT61_10405, gfe:Gferi_05060, ebf:D782_3928, enx:NI40_002865, ecls:LI67_020695, mtv:RVBD_0781, lef:LJPFL01_1998, mon:G8E03_02880, ebg:FAI37_03655, ecan:CWI88_19280, mag:amb2852, lea:GNG26_02800, gao:A2G06_03065, bpt:Bpet2634, ecle:ECNIH2_03920, ecan:CWI88_19255, ecan:CWI88_19260

Subsystem: Tyrosine metabolism